Type IVB secretion/DNA transfer system in Methanoplanus endosymbiosus DSM 3599

Genome GCF_024662215.1 (Euryarchaeota); 1 of 7 orthologous groups present.

- DotG, Type IVB secretion/DNA transfer system protein DotG/IcmE, contains pentapeptide repeats (COG1357): L6E24_RS11215 (WP_257742064.1, 168 aa), L6E24_RS14105 (WP_257742589.1, 190 aa)
Not found in this genome: DotC (COG6034), DotD (COG6035), DotE (COG6036), DotF (COG6037), DotH (COG6038), DotN (COG6039)
